Organism: Schistosoma bovis. Proteins placed by automatic annotation (unreviewed entries).

Sub-pathway: L-alanine and anthranilate from L-kynurenine
Step 1 of 1: kynureninase (EC 3.7.1.3). Genes: DC041_0005914 (A0A430QGQ3)
  L-kynurenine + H2O = anthranilate + L-alanine + H(+) [RHEA:16813]
  3-hydroxy-L-kynurenine + H2O = 3-hydroxyanthranilate + L-alanine + H(+) [RHEA:25143]

Not placed at a step:
Other members. Genes: DC041_0000034 (A0A430Q2U2)

Pathway: L-kynurenine degradation (amino-acid degradation) in Schistosoma bovis.
